Carbon fixation in photosynthetic organisms - Mariluticola halotolerans
KEGG pathway mhar00710
Organism: Mariluticola halotolerans (Prokaryotes > Bacteria > Alphaproteobacteria > Mariluticola)
Projected from a reference pathway through KEGG orthologs, so not all of it need apply to this organism.
Class: Metabolism > Energy metabolism

[CAM (Crassulacean acid metabolism), light (module M00169, complete in this genome)]
(1) (S)-Malate <=> Pyruvate + CO2. (S)-Malate + NADP+ <=> Pyruvate + CO2 + NADPH + H+ (R00216, EC 1.1.1.40). Catalysed by malate dehydrogenase (oxaloacetate-decarboxylating)(NADP+): L1P08_04205.
(2) Pyruvate => Phosphoenolpyruvate. ATP + Pyruvate + Orthophosphate <=> AMP + Phosphoenolpyruvate + Diphosphate (R00206, EC 2.7.9.1). Catalysed by pyruvate, orthophosphate dikinase: L1P08_07435.

[Reductive pentose phosphate cycle (Calvin cycle) (module M00165, partly present)]
(1) CO2 + D-Ribulose 1,5-bisphosphate => 3-Phospho-D-glycerate. Reaction R00024. No gene is listed for this step.
(2) 3-Phospho-D-glycerate => 3-Phospho-D-glyceroyl phosphate. ATP + 3-Phospho-D-glycerate <=> ADP + 3-Phospho-D-glyceroyl phosphate (R01512, EC 2.7.2.3). Catalysed by phosphoglycerate kinase: L1P08_13905.
(3) 3-Phospho-D-glyceroyl phosphate => D-Glyceraldehyde 3-phosphate. D-Glyceraldehyde 3-phosphate + Orthophosphate + NAD+ <=> 3-Phospho-D-glyceroyl phosphate + NADH + H+ (R01061, EC 1.2.1.12). Catalysed by glyceraldehyde 3-phosphate dehydrogenase (phosphorylating): gap (L1P08_13915).
(4) D-Glyceraldehyde 3-phosphate <=> Glycerone phosphate (R01015, EC 5.3.1.1). Catalysed by triosephosphate isomerase (TIM): tpiA (L1P08_03035).
(5) D-Glyceraldehyde 3-phosphate + Glycerone phosphate => D-Fructose 1,6-bisphosphate. D-Fructose 1,6-bisphosphate <=> Glycerone phosphate + D-Glyceraldehyde 3-phosphate (R01068, EC 4.1.2.13). Catalysed by fructose-bisphosphate aldolase, class II: fba (L1P08_06085).
(6) D-Fructose 1,6-bisphosphate => D-Fructose 6-phosphate. D-Fructose 1,6-bisphosphate + H2O <=> D-Fructose 6-phosphate + Orthophosphate (R00762, EC 3.1.3.11). Catalysed by fructose-1,6-bisphosphatase I: L1P08_06080.
(7) D-Fructose 6-phosphate + D-Glyceraldehyde 3-phosphate <=> D-Erythrose 4-phosphate + D-Xylulose 5-phosphate (R01067, EC 2.2.1.1). Catalysed by transketolase: tkt (L1P08_13920), L1P08_15930, L1P08_15935.
(8) D-Erythrose 4-phosphate + Glycerone phosphate => Sedoheptulose 1,7-bisphosphate. Sedoheptulose 1,7-bisphosphate <=> Glycerone phosphate + D-Erythrose 4-phosphate (R01829, EC 4.1.2.13). Catalysed by fructose-bisphosphate aldolase, class II: fba.
(9) From the product of step 7: D-Erythrose 4-phosphate + D-Fructose 6-phosphate => Sedoheptulose 7-phosphate + D-Glyceraldehyde 3-phosphate. Sedoheptulose 7-phosphate + D-Glyceraldehyde 3-phosphate <=> D-Erythrose 4-phosphate + D-Fructose 6-phosphate (R08575, EC 2.2.1.2). Catalysed by transaldolase: fsa (L1P08_07960), tal (L1P08_10275).
(10) From the product of step 8: Sedoheptulose 1,7-bisphosphate => Sedoheptulose 7-phosphate. Reaction R01845. No gene is listed for this step.
(11) Sedoheptulose 7-phosphate + D-Glyceraldehyde 3-phosphate <=> D-Ribose 5-phosphate + D-Xylulose 5-phosphate (R01641, EC 2.2.1.1). Catalysed by transketolase: tkt, L1P08_15930, L1P08_15935.
(12) D-Ribose 5-phosphate <=> D-Ribulose 5-phosphate (R01056, EC 5.3.1.6). Catalysed by ribose 5-phosphate isomerase A: rpiA (L1P08_02045).
(13) From the product of step 11: D-Xylulose 5-phosphate => D-Ribulose 5-phosphate. D-Ribulose 5-phosphate <=> D-Xylulose 5-phosphate (R01529, EC 5.1.3.1). Catalysed by ribulose-phosphate 3-epimerase: rpe (L1P08_05105).
(14) D-Ribulose 5-phosphate => D-Ribulose 1,5-bisphosphate. Reaction R01523. No gene is listed for this step.

[Further reactions]
  Oxaloacetate => (S)-Malate. (S)-Malate + NAD+ <=> Oxaloacetate + NADH + H+ (R00342, EC 1.1.1.37). Catalysed by malate dehydrogenase: mdh (L1P08_11835).
  Oxaloacetate => Phosphoenolpyruvate. ATP + Oxaloacetate <=> ADP + Phosphoenolpyruvate + CO2 (R00341, EC 4.1.1.49). Catalysed by phosphoenolpyruvate carboxykinase (ATP): pckA (L1P08_06090).

[Modules complete in this genome]
  CAM (Crassulacean acid metabolism), light (M00169)
